Fatty acid biosynthesis in Hoylesella timonensis CRIS 5C-B1

Class: Lipid metabolism. Proteins placed by automatic annotation (unreviewed entries).

Member: beta-ketoacyl-[acyl-carrier-protein] synthase III (EC 2.3.1.180). Genes: fabH (HMPREF9019_0108, D1VZW5)
  malonyl-[ACP] + acetyl-CoA + H(+) = 3-oxobutanoyl-[ACP] + CO2 + CoA [RHEA:12080]
Member: 3-oxoacyl-[acyl-carrier-protein] reductase (EC 1.1.1.100). Genes: fabG (HMPREF9019_0428, D1W1Z1)
  a (3R)-hydroxyacyl-[ACP] + NADP(+) = a 3-oxoacyl-[ACP] + NADPH + H(+) [RHEA:17397]
Member: beta-ketoacyl-[acyl-carrier-protein] synthase I (EC 2.3.1.41); beta-ketoacyl-[acyl-carrier-protein] synthase II (EC 2.3.1.179). Genes: fabF (HMPREF9019_0543, D1W124)
  a fatty acyl-[ACP] + malonyl-[ACP] + H(+) = a 3-oxoacyl-[ACP] + holo-[ACP] + CO2 [RHEA:22836]
  (9Z)-hexadecenoyl-[ACP] + malonyl-[ACP] + H(+) = 3-oxo-(11Z)-octadecenoyl-[ACP] + holo-[ACP] + CO2 [RHEA:55040]
Other members. Genes: acpP (HMPREF9019_0542, D1W123)
